FAD biosynthesis in Paramesorhizobium salinisoli

Class: Cofactor biosynthesis. Proteins placed by automatic annotation (unreviewed entries).

Sub-pathway: FAD from FMN
Step 1 of 1: FAD synthase (EC 2.7.7.2); riboflavin kinase (EC 2.7.1.26). Genes: DUT91_03695 (A0A368K5F9)
  FMN + ATP + H(+) = FAD + diphosphate [RHEA:17237]
  riboflavin + ATP = FMN + ADP + H(+) [RHEA:14357]
